FAD biosynthesis in Beggiatoa leptomitoformis

Class: Cofactor biosynthesis. Proteins placed by automatic annotation (unreviewed entries).

Sub-pathway: FAD from FMN
Step 1 of 1: FAD synthase (EC 2.7.7.2); riboflavin kinase (EC 2.7.1.26). Genes: ribF (BLE401_05765, A0A2N9YCR8)
  FMN + ATP + H(+) = FAD + diphosphate [RHEA:17237]
  riboflavin + ATP = FMN + ADP + H(+) [RHEA:14357]
